One subsystem of EMBL GEMs Geodermatophilus obscurus DSM 43160, a genome-scale metabolic model of Geodermatophilus obscurus DSM 43160: 112 reactions and 47 genes.
The model file names no subsystems; reactions are grouped by the subsystem or pathway that their identifiers have in BiGG, VMH, KEGG or MetaCyc, so a group may be only a fragment of its pathway.

reaction | equation | compartment | EC | gene rule | PMID
3-oxoacyl-[acyl-carrier-protein] reductase (n-C4:0) | Acetoacetyl-ACP + H+ + Nicotinamide adenine dinucleotide phosphate - reduced <=> (3R)-3-Hydroxyacyl-[acyl-carrier protein] + Nicotinamide adenine dinucleotide phosphate | cytosol | 1.1.1.100 | WP_012946492.1 or WP_012948528.1 or WP_012948547.1 | -
3-hydroxyacyl-[acyl-carrier-protein] dehydratase (n-C4:0) | (3R)-3-Hydroxyacyl-[acyl-carrier protein] => But-2-enoyl-[acyl-carrier protein] + H2O | cytosol | 4.2.1.58 | - | -
Enoyl-[acyl-carrier-protein] reductase (NADH) (n-C4:0) | But-2-enoyl-[acyl-carrier protein] + H+ + Nicotinamide adenine dinucleotide - reduced => Butyryl-ACP (n-C4:0ACP) + Nicotinamide adenine dinucleotide | cytosol | 2.3.1.- | - | -
3-oxoacyl-[acyl-carrier-protein] synthase (n-C6:0) | Butyryl-ACP (n-C4:0ACP) + H+ + Malonyl-[acyl-carrier protein] => 3-Oxohexanoyl-[acyl-carrier protein] + Acyl carrier protein + CO2 | cytosol | 2.3.1.86 | WP_012946393.1 or WP_012949534.1 or WP_081449005.1 | -
3-oxoacyl-[acyl-carrier-protein] reductase (n-C6:0) | 3-Oxohexanoyl-[acyl-carrier protein] + H+ + Nicotinamide adenine dinucleotide phosphate - reduced <=> (R)-3-Hydroxyhexanoyl-[acyl-carrier protein] + Nicotinamide adenine dinucleotide phosphate | cytosol | 2.3.1.86 | WP_012946492.1 or WP_012948528.1 or WP_012948547.1 | -
3-hydroxyacyl-[acyl-carrier-protein] dehydratase (n-C6:0) | (R)-3-Hydroxyhexanoyl-[acyl-carrier protein] => H2O + Trans-Hex-2-enoyl-[acyl-carrier protein] | cytosol | 4.2.1.59 | - | -
Enoyl-[acyl-carrier-protein] reductase (NADH) (n-C6:0) | H+ + Nicotinamide adenine dinucleotide - reduced + Trans-Hex-2-enoyl-[acyl-carrier protein] => Hexanoyl-ACP (n-C6:0ACP) + Nicotinamide adenine dinucleotide | cytosol | 2.3.1.- | - | -
3-oxoacyl-[acyl-carrier-protein] synthase (n-C8:0) | H+ + Hexanoyl-ACP (n-C6:0ACP) + Malonyl-[acyl-carrier protein] => 3-Oxooctanoyl-[acyl-carrier protein] + Acyl carrier protein + CO2 | cytosol | 2.3.1.86 | WP_012946393.1 or WP_012949534.1 or WP_081449005.1 | -
3-oxoacyl-[acyl-carrier-protein] reductase (n-C8:0) | 3-Oxooctanoyl-[acyl-carrier protein] + H+ + Nicotinamide adenine dinucleotide phosphate - reduced <=> (R)-3-Hydroxyoctanoyl-[acyl-carrier protein] + Nicotinamide adenine dinucleotide phosphate | cytosol | 2.3.1.86 | WP_012946492.1 or WP_012948528.1 or WP_012948547.1 | -
Acyl-[acyl-carrier-protein] synthetase (n-C14:0) | Acyl carrier protein + ATP + Tetradecanoate (n-C14:0) => AMP + Myristoyl-ACP (n-C14:0ACP) + Diphosphate | cytosol | 6.2.1.20 | WP_012947024.1 or WP_012948568.1 | -
3-oxoacyl-[acyl-carrier-protein] synthase (n-C16:0) | H+ + Malonyl-[acyl-carrier protein] + Myristoyl-ACP (n-C14:0ACP) => 3-Oxohexadecanoyl-[acyl-carrier protein] + Acyl carrier protein + CO2 | cytosol | 2.3.1.86 | WP_012946393.1 or WP_012949534.1 or WP_081449005.1 | -
3-oxoacyl-[acyl-carrier-protein] reductase (n-C16:0) | 3-Oxohexadecanoyl-[acyl-carrier protein] + H+ + Nicotinamide adenine dinucleotide phosphate - reduced <=> R-3-hydroxypalmitoyl-[acyl-carrier protein] + Nicotinamide adenine dinucleotide phosphate | cytosol | 2.3.1.86 | WP_012946492.1 or WP_012948528.1 or WP_012948547.1 | -
3-hydroxyacyl-[acyl-carrier-protein] dehydratase (n-C16:0) | R-3-hydroxypalmitoyl-[acyl-carrier protein] => H2O + Trans-Hexadec-2-enoyl-[acyl-carrier protein] | cytosol | 4.2.1.59 | - | -
Enoyl-[acyl-carrier-protein] reductase (NADH) (n-C16:0) | H+ + Nicotinamide adenine dinucleotide - reduced + Trans-Hexadec-2-enoyl-[acyl-carrier protein] => Nicotinamide adenine dinucleotide + Palmitoyl-ACP (n-C16:0ACP) | cytosol | 1.3.1.9 | - | -
3-oxoacyl-[acyl-carrier-protein] synthase (n-C18:0) | H+ + Malonyl-[acyl-carrier protein] + Palmitoyl-ACP (n-C16:0ACP) => 3-Oxooctadecanoyl-[acyl-carrier protein] + Acyl carrier protein + CO2 | cytosol | 2.3.1.41 | WP_012946393.1 or WP_081449005.1 | -
3-oxoacyl-[acyl-carrier-protein] reductase (n-C18:0) | 3-Oxooctadecanoyl-[acyl-carrier protein] + H+ + Nicotinamide adenine dinucleotide phosphate - reduced <=> (R)-3-Hydroxyoctadecanoyl-[acyl-carrier protein] + Nicotinamide adenine dinucleotide phosphate | cytosol | 1.1.1.100 | WP_012946492.1 or WP_012948528.1 or WP_012948547.1 | -
3-hydroxyacyl-[acyl-carrier-protein] dehydratase (n-C18:0) | (R)-3-Hydroxyoctadecanoyl-[acyl-carrier protein] => H2O + Trans-octadec-2-enoyl-[acyl-carrier protein] | cytosol | 4.2.1.61 | - | -
Enoyl-[acyl-carrier-protein] reductase (NADH) (n-C18:0) | H+ + Nicotinamide adenine dinucleotide - reduced + Trans-octadec-2-enoyl-[acyl-carrier protein] => Nicotinamide adenine dinucleotide + Octadecanoyl-ACP (n-C18:0ACP) | cytosol | 1.3.1.9 | - | -
Acyl-[acyl-carrier-protein] synthetase  (n-C14:1) | Acyl carrier protein + ATP + Tetradecenoate (n-C14:1) => AMP + Diphosphate + Cis-tetradec-7-enoyl-[acyl-carrier protein] (n-C14:1) | cytosol | 6.2.1.20 | WP_012947024.1 or WP_012948568.1 | -
3-oxoacyl-[acyl-carrier-protein] synthase (n-C16:1) | H+ + Malonyl-[acyl-carrier protein] + Cis-tetradec-7-enoyl-[acyl-carrier protein] (n-C14:1) => 3-oxo-cis-palm-9-eoyl-[acyl-carrier protein] + Acyl carrier protein + CO2 | cytosol | 2.3.1.41 | WP_012946393.1 or WP_081449005.1 | -
3-oxoacyl-[acyl-carrier-protein] reductase (n-C16:1) | 3-oxo-cis-palm-9-eoyl-[acyl-carrier protein] + H+ + Nicotinamide adenine dinucleotide phosphate - reduced => (R)-3-hydroxy-cis-palm-9-eoyl-[acyl-carrier protein] + Nicotinamide adenine dinucleotide phosphate | cytosol | 1.1.1.100 | WP_012946492.1 or WP_012948528.1 or WP_012948547.1 | -
3-hydroxyacyl-[acyl-carrier-protein] dehydratase (n-C16:1) | (R)-3-hydroxy-cis-palm-9-eoyl-[acyl-carrier protein] => H2O + Trans-3-cis-9-palmitoleoyl-[acyl-carrier protein] | cytosol | 4.2.1.61 | - | -
Enoyl-[acyl-carrier-protein] reductase (NADH) (n-C16:1) | H+ + Nicotinamide adenine dinucleotide - reduced + Trans-3-cis-9-palmitoleoyl-[acyl-carrier protein] => Cis-hexadec-9-enoyl-[acyl-carrier protein] (n-C16:1) + Nicotinamide adenine dinucleotide | cytosol | 1.3.1.9 | - | -
3-oxoacyl-[acyl-carrier-protein] synthase (n-C18:1) | H+ + Cis-hexadec-9-enoyl-[acyl-carrier protein] (n-C16:1) + Malonyl-[acyl-carrier protein] => 3-oxo-cis-vacc-11-enoyl-[acyl-carrier protein] + Acyl carrier protein + CO2 | cytosol | 2.3.1.179 | WP_012946393.1 or WP_081449005.1 | -
3-oxoacyl-[acyl-carrier-protein] reductase (n-C18:1) | 3-oxo-cis-vacc-11-enoyl-[acyl-carrier protein] + H+ + Nicotinamide adenine dinucleotide phosphate - reduced => (R)-3-hydroxy-cis-vacc-11-enoyl-[acyl-carrier protein] + Nicotinamide adenine dinucleotide phosphate | cytosol | 1.1.1.100 | WP_012946492.1 or WP_012948528.1 or WP_012948547.1 | -
3-hydroxyacyl-[acyl-carrier-protein] dehydratase (n-C18:1) | (R)-3-hydroxy-cis-vacc-11-enoyl-[acyl-carrier protein] => H2O + Trans-3-cis-11-vacceoyl-[acyl-carrier protein] | cytosol | 4.2.1.61 | - | -
Enoyl-[acyl-carrier-protein] reductase (NADH) (n-C18:1) | H+ + Nicotinamide adenine dinucleotide - reduced + Trans-3-cis-11-vacceoyl-[acyl-carrier protein] => Nicotinamide adenine dinucleotide + Cis-octadec-11-enoyl-[acyl-carrier protein] (n-C18:1) | cytosol | 1.3.1.9 | - | -
Acyl-[acyl-carrier-protein] synthetase  (n-C16:0) | Acyl carrier protein + ATP + Hexadecanoate (n-C16:0) => AMP + Palmitoyl-ACP (n-C16:0ACP) + Diphosphate | cytosol | 6.2.1.20 | WP_012947024.1 or WP_012948568.1 | -
Acyl-[acyl-carrier-protein] synthetase  (n-C16:1) | Acyl carrier protein + ATP + Hexadecenoate (n-C16:1) => AMP + Cis-hexadec-9-enoyl-[acyl-carrier protein] (n-C16:1) + Diphosphate | cytosol | - | WP_012947024.1 or WP_012948568.1 | -
Acyl-[acyl-carrier-protein] synthetase  (n-C18:1) | Acyl carrier protein + ATP + Octadecenoate (n-C18:1) => AMP + Cis-octadec-11-enoyl-[acyl-carrier protein] (n-C18:1) + Diphosphate | cytosol | - | WP_012947024.1 or WP_012948568.1 | -
Acyl-[acyl-carrier-protein] synthetase  (n-C18:0) | Acyl carrier protein + ATP + Octadecanoate (n-C18:0) => AMP + Octadecanoyl-ACP (n-C18:0ACP) + Diphosphate | cytosol | 6.2.1.20 | WP_012947024.1 or WP_012948568.1 | -
Acyl-[acyl-carrier-protein] synthetase  (n-C12:0) | Acyl carrier protein + ATP + Dodecanoate (n-C12:0) => AMP + Dodecanoyl-ACP (n-C12:0ACP) + Diphosphate | cytosol | 6.2.1. | WP_012947024.1 or WP_012948568.1 | -
3-oxoacyl-[acyl-carrier-protein] synthase (n-C14:0) | Dodecanoyl-ACP (n-C12:0ACP) + H+ + Malonyl-[acyl-carrier protein] => 3-Oxotetradecanoyl-[acyl-carrier protein] + Acyl carrier protein + CO2 | cytosol | 2.3.1.86 | WP_012946393.1 or WP_012949534.1 or WP_081449005.1 | -
3-oxoacyl-[acyl-carrier-protein] reductase (n-C14:0) | 3-Oxotetradecanoyl-[acyl-carrier protein] + H+ + Nicotinamide adenine dinucleotide phosphate - reduced <=> (R)-3-Hydroxytetradecanoyl-[acyl-carrier protein] + Nicotinamide adenine dinucleotide phosphate | cytosol | 2.3.1.86 | WP_012946492.1 or WP_012948528.1 or WP_012948547.1 | -
Acyl-[acyl-carrier-protein] synthetase  (n-C10:0) | Acyl carrier protein + ATP + Decanoate (n-C10:0) => AMP + Decanoyl-ACP (n-C10:0ACP) + Diphosphate | cytosol | 6.2.1.20 | WP_012947024.1 or WP_012948568.1 | -
3-oxoacyl-[acyl-carrier-protein] synthase (n-C12:0) | Decanoyl-ACP (n-C10:0ACP) + H+ + Malonyl-[acyl-carrier protein] => 3-Oxododecanoyl-[acyl-carrier protein] + Acyl carrier protein + CO2 | cytosol | 2.3.1.86 | WP_012946393.1 or WP_012949534.1 or WP_081449005.1 | -
3-oxoacyl-[acyl-carrier-protein] reductase (n-C12:0) | 3-Oxododecanoyl-[acyl-carrier protein] + H+ + Nicotinamide adenine dinucleotide phosphate - reduced <=> (R)-3-Hydroxydodecanoyl-[acyl-carrier protein] + Nicotinamide adenine dinucleotide phosphate | cytosol | 2.3.1.86 | WP_012946492.1 or WP_012948528.1 or WP_012948547.1 | -
Acyl-[acyl-carrier-protein] synthetase  (n-C8:0) | Acyl carrier protein + ATP + Octanoate (n-C8:0) => AMP + Octanoyl-ACP (n-C8:0ACP) + Diphosphate | cytosol | 6.2.1. | WP_012947024.1 or WP_012948568.1 | -
3-oxoacyl-[acyl-carrier-protein] synthase (n-C10:0) | H+ + Malonyl-[acyl-carrier protein] + Octanoyl-ACP (n-C8:0ACP) => 3-Oxodecanoyl-[acyl-carrier protein] + Acyl carrier protein + CO2 | cytosol | 2.3.1.86 | WP_012946393.1 or WP_012949534.1 or WP_081449005.1 | -
3-oxoacyl-[acyl-carrier-protein] reductase (n-C10:0) | 3-Oxodecanoyl-[acyl-carrier protein] + H+ + Nicotinamide adenine dinucleotide phosphate - reduced <=> (R)-3-Hydroxydecanoyl-[acyl-carrier protein] + Nicotinamide adenine dinucleotide phosphate | cytosol | 2.3.1.86 | WP_012946492.1 or WP_012948528.1 or WP_012948547.1 | -
3-hydroxyacyl-[acyl-carrier-protein] dehydratase (n-C10:0) | (R)-3-Hydroxydecanoyl-[acyl-carrier protein] => H2O + Trans-Dec-2-enoyl-[acyl-carrier protein] | cytosol | 4.2.1.59 | - | -
Trans-2-decenoyl-ACP isomerase | Trans-Dec-2-enoyl-[acyl-carrier protein] <=> Cis-dec-3-enoyl-[acyl-carrier protein] (n-C10:1) | cytosol | - | - | -
3-oxoacyl-[acyl-carrier-protein] synthase (n-C12:1) | Cis-dec-3-enoyl-[acyl-carrier protein] (n-C10:1) + H+ + Malonyl-[acyl-carrier protein] => 3-oxo-cis-dodec-5-enoyl-[acyl-carrier protein] + Acyl carrier protein + CO2 | cytosol | 2.3.1.41 | WP_012946393.1 or WP_081449005.1 | -
3-oxoacyl-[acyl-carrier-protein] reductase (n-C12:1) | 3-oxo-cis-dodec-5-enoyl-[acyl-carrier protein] + H+ + Nicotinamide adenine dinucleotide phosphate - reduced => (R)-3-hydroxy-cis-dodec-5-enoyl-[acyl-carrier protein] + Nicotinamide adenine dinucleotide phosphate | cytosol | 1.1.1.100 | WP_012946492.1 or WP_012948528.1 or WP_012948547.1 | -
3-hydroxyacyl-[acyl-carrier-protein] dehydratase (n-C12:1) | (R)-3-hydroxy-cis-dodec-5-enoyl-[acyl-carrier protein] => H2O + Trans-3-cis-5-dodecenoyl-[acyl-carrier protein] | cytosol | 4.2.1.61 | - | -
Enoyl-[acyl-carrier-protein] reductase (NADPH) (n-C12:1) | H+ + Nicotinamide adenine dinucleotide phosphate - reduced + Trans-3-cis-5-dodecenoyl-[acyl-carrier protein] => Cis-dodec-5-enoyl-[acyl-carrier protein] (n-C12:1) + Nicotinamide adenine dinucleotide phosphate | cytosol | 1.3.1.10 | - | -
3-oxoacyl-[acyl-carrier-protein] synthase (n-C14:1) | Cis-dodec-5-enoyl-[acyl-carrier protein] (n-C12:1) + H+ + Malonyl-[acyl-carrier protein] => 3-oxo-cis-myristol-7-eoyl-[acyl-carrier protein] + Acyl carrier protein + CO2 | cytosol | 2.3.1.41 | WP_012946393.1 or WP_081449005.1 | -
3-oxoacyl-[acyl-carrier-protein] reductase (n-C14:1) | 3-oxo-cis-myristol-7-eoyl-[acyl-carrier protein] + H+ + Nicotinamide adenine dinucleotide phosphate - reduced => (R)-3-hydroxy-cis-myristol-7-eoyl-[acyl-carrier protein] + Nicotinamide adenine dinucleotide phosphate | cytosol | 1.1.1.100 | WP_012946492.1 or WP_012948528.1 or WP_012948547.1 | -
3-hydroxyacyl-[acyl-carrier-protein] dehydratase (n-C14:1) | (R)-3-hydroxy-cis-myristol-7-eoyl-[acyl-carrier protein] => H2O + Trans-3-cis-7-myristoleoyl-[acyl-carrier protein] | cytosol | 4.2.1.61 | - | -
Enoyl-[acyl-carrier-protein] reductase (NADH) (n-C14:1) | H+ + Nicotinamide adenine dinucleotide - reduced + Trans-3-cis-7-myristoleoyl-[acyl-carrier protein] => Nicotinamide adenine dinucleotide + Cis-tetradec-7-enoyl-[acyl-carrier protein] (n-C14:1) | cytosol | 1.3.1.9 | - | -
Fatty-acyl-ACP hydrolase | H2O + Cis-tetradec-7-enoyl-[acyl-carrier protein] (n-C14:1) => Acyl carrier protein + H+ + Tetradecenoate (n-C14:1) | cytosol | 3.1.2.14 | - | -
Enoyl-[acyl-carrier-protein] reductase (NADPH) (n-C4:0) | But-2-enoyl-[acyl-carrier protein] + H+ + Nicotinamide adenine dinucleotide phosphate - reduced => Butyryl-ACP (n-C4:0ACP) + Nicotinamide adenine dinucleotide phosphate | cytosol | 2.3.1.86 | - | -
D-alanine-D-alanine ligase (reversible) | 2 D-Alanine + ATP <=> ADP + D-Alanyl-D-alanine + H+ + Phosphate | cytosol | 6.3.2.4 | WP_012950034.1 or WP_012951038.1 | -
UDP-N-acetylmuramoyl-L-alanyl-D-glutamyl-meso-2,6-diaminopimeloyl-D-alanyl-D-alanine synthetase | D-Alanyl-D-alanine + ATP + UDP-N-acetylmuramoyl-L-alanyl-D-gamma-glutamyl-meso-2,6-diaminopimelate => ADP + H+ + Phosphate + UDP-N-acetylmuramoyl-L-alanyl-D-glutamyl-meso-2,6-diaminopimeloyl-D-alanyl-D-alanine | cytosol | 6.3.2.10 | WP_012949301.1 | -
Phospho-N-acetylmuramoyl-pentapeptide-transferase (meso-2,6-diaminopimelate) | Undecaprenyl phosphate + UDP-N-acetylmuramoyl-L-alanyl-D-glutamyl-meso-2,6-diaminopimeloyl-D-alanyl-D-alanine => Undecaprenyl-diphospho-N-acetylmuramoyl-L-alanyl-D-glutamyl-meso-2,6-diaminopimeloyl-D-alanyl-D-alanine + UMP | cytosol | 2.7.8.13 | WP_012949300.1 | -
UDP-N-acetylglucosamine-N-acetylmuramyl-(pentapeptide)pyrophosphoryl-undecaprenol N-acetylglucosamine transferase | UDP-N-acetyl-D-glucosamine + Undecaprenyl-diphospho-N-acetylmuramoyl-L-alanyl-D-glutamyl-meso-2,6-diaminopimeloyl-D-alanyl-D-alanine => H+ + Undecaprenyl-diphospho-N-acetylmuramoyl-(N-acetylglucosamine)-L-ala-D-glu-meso-2,6-diaminopimeloyl-D-ala-D-ala + UDP | cytosol | 2.4.1.227 | WP_012949298.1 | -
PBP substrate translocator | Undecaprenyl-diphospho-N-acetylmuramoyl-(N-acetylglucosamine)-L-ala-D-glu-meso-2,6-diaminopimeloyl-D-ala-D-ala [cytosol] <=> Undecaprenyl-diphospho-N-acetylmuramoyl-(N-acetylglucosamine)-L-ala-D-glu-meso-2,6-diaminopimeloyl-D-ala-D-ala [extracellular space] | several | - | WP_012946285.1 | -
Murein polymerizing transglycosylase 2 (three linked units) | Two linked disacharide pentapeptide murein units (uncrosslinked, middle of chain) + Undecaprenyl-diphospho-N-acetylmuramoyl-(N-acetylglucosamine)-L-ala-D-glu-meso-2,6-diaminopimeloyl-D-ala-D-ala => H+ + Three linked disacharide pentapeptide murein units (uncrosslinked, middle of chain) + Undecaprenyl diphosphate | extracellular space | - | WP_012950709.1 | -
Murein crosslinking transpeptidase 1A:(A2pm->D-ala) (periplasm) | Three linked disacharide pentapeptide murein units (uncrosslinked, middle of chain) => 2 D-Alanine + Three disacharide linked murein units (pentapeptide crosslinked tetrapeptide (A2pm->D-ala) tetrapeptide corsslinked tetrapeptide (A2pm->D-ala)) (middle of chain) | extracellular space | - | WP_012950709.1 | -
Murein polymerizing transglycosylase | 2 Undecaprenyl-diphospho-N-acetylmuramoyl-(N-acetylglucosamine)-L-ala-D-glu-meso-2,6-diaminopimeloyl-D-ala-D-ala => 2 H+ + Two linked disacharide pentapeptide murein units (uncrosslinked, middle of chain) + 2 Undecaprenyl diphosphate | extracellular space | - | WP_012950709.1 | -
Murein crosslinking transpeptidase 1A:(A2pm->D-ala) (periplasm) | Two linked disacharide pentapeptide murein units (uncrosslinked, middle of chain) => D-Alanine + Two disacharide linked murein units, pentapeptide crosslinked tetrapeptide (A2pm->D-ala) (middle of chain) | extracellular space | - | WP_012950709.1 | -
Murein crosslinking transpeptidase 1B:(A2pm->A2pm) (periplasm) | Two linked disacharide pentapeptide murein units (uncrosslinked, middle of chain) => D-Alanyl-D-alanine + Two disacharide linked murein units, pentapeptide corsslinked tripeptide (A2pm->A2pm) (middle of chain) | extracellular space | - | WP_012950709.1 | -
Ethanolamine ammonia-lyase | Ethanolamine => Acetaldehyde + Ammonium | cytosol | 4.3.1.7 | WP_012949640.1 and WP_012949641.1 | -
Fatty-acid-CoA ligase (decanoate transport via vectoral Co-A coupling) | ATP [cytosol] + Coenzyme A [cytosol] + Decanoate (n-C10:0) [periplasm] + H+ [periplasm] => AMP [cytosol] + Decanoyl-CoA (n-C10:0CoA) [cytosol] + H+ [cytosol] + Diphosphate [cytosol] | several | - | WP_012946481.1 or WP_012946536.1 or WP_012947012.1 or WP_012947968.1 or WP_012949750.1 | -
Fatty-acid-CoA thioesterase (decanoate) | Decanoyl-CoA (n-C10:0CoA) + H2O => Coenzyme A + Decanoate (n-C10:0) + H+ | cytosol | 3.1.2.2 | WP_012949245.1 | -
Fatty-acid-CoA ligase (dodecanoate transport via vectoral Co-A coupling) | ATP [cytosol] + Coenzyme A [cytosol] + Dodecanoate (n-C12:0) [periplasm] + H+ [periplasm] => AMP [cytosol] + Dodecanoyl-CoA (n-C12:0CoA) [cytosol] + H+ [cytosol] + Diphosphate [cytosol] | several | - | WP_012946481.1 or WP_012946536.1 or WP_012947012.1 or WP_012947968.1 or WP_012949750.1 | -
Fatty-acid-CoA thioesterase (dodecanoate) | Dodecanoyl-CoA (n-C12:0CoA) + H2O => Coenzyme A + Dodecanoate (n-C12:0) + H+ | cytosol | 3.1.2.2 | WP_012949245.1 | -
Fatty-acid-CoA ligase (tetradecanoate transport via vectoral Co-A coupling) | ATP [cytosol] + Coenzyme A [cytosol] + H+ [periplasm] + Tetradecanoate (n-C14:0) [periplasm] => AMP [cytosol] + H+ [cytosol] + Diphosphate [cytosol] + Tetradecanoyl-CoA (n-C14:0CoA) [cytosol] | several | - | WP_012946481.1 or WP_012946536.1 or WP_012947012.1 or WP_012947968.1 or WP_012949750.1 | -
Fatty-acid-CoA thioesterase (tetradecanoate) | H2O + Tetradecanoyl-CoA (n-C14:0CoA) => Coenzyme A + H+ + Tetradecanoate (n-C14:0) | cytosol | 3.1.2.2 | WP_012949245.1 or WP_041242285.1 | -
Fatty-acid-CoA ligase (tetradecenoate transport via vectoral Co-A coupling) | ATP [cytosol] + Coenzyme A [cytosol] + H+ [periplasm] + Tetradecenoate (n-C14:1) [periplasm] => AMP [cytosol] + H+ [cytosol] + Diphosphate [cytosol] + Tetradecenoyl-CoA (n-C14:1CoA) [cytosol] | several | - | WP_012946481.1 or WP_012947012.1 or WP_012947968.1 or WP_012949750.1 | -
Fatty-acid-CoA thioesterase (tetradecenoate) | H2O + Tetradecenoyl-CoA (n-C14:1CoA) => Coenzyme A + H+ + Tetradecenoate (n-C14:1) | cytosol | - | WP_012949245.1 | -
Fatty-acid-CoA ligase (hexadecanoate transport via vectoral Co-A coupling) | ATP [cytosol] + Coenzyme A [cytosol] + H+ [periplasm] + Hexadecanoate (n-C16:0) [periplasm] => AMP [cytosol] + H+ [cytosol] + Palmitoyl-CoA (n-C16:0CoA) [cytosol] + Diphosphate [cytosol] | several | - | WP_012946481.1 or WP_012946536.1 or WP_012947012.1 or WP_012947968.1 or WP_012949750.1 | -
Fatty-acid-CoA thioesterase (hexadecanoate) | H2O + Palmitoyl-CoA (n-C16:0CoA) => Coenzyme A + H+ + Hexadecanoate (n-C16:0) | cytosol | 3.1.2.22 | WP_012949245.1 or WP_041242285.1 | -
Fatty-acid-CoA ligase (hexadecenoate transport via vectoral Co-A coupling) | ATP [cytosol] + Coenzyme A [cytosol] + H+ [periplasm] + Hexadecenoate (n-C16:1) [periplasm] => AMP [cytosol] + H+ [cytosol] + Hexadecenoyl-CoA (n-C16:1CoA) [cytosol] + Diphosphate [cytosol] | several | - | WP_012946481.1 or WP_012947012.1 or WP_012947968.1 or WP_012949750.1 | -
Fatty-acid-CoA thioesterase (hexadecenoate) | H2O + Hexadecenoyl-CoA (n-C16:1CoA) => Coenzyme A + H+ + Hexadecenoate (n-C16:1) | cytosol | - | WP_012949245.1 or WP_041242285.1 | -
Fatty-acid-CoA ligase (octadecanoate transport via vectoral Co-A coupling) | ATP [cytosol] + Coenzyme A [cytosol] + H+ [periplasm] + Octadecanoate (n-C18:0) [periplasm] => AMP [cytosol] + H+ [cytosol] + Diphosphate [cytosol] + Stearoyl-CoA (n-C18:0CoA) [cytosol] | several | - | WP_012946481.1 or WP_012947012.1 or WP_012947968.1 or WP_012949750.1 | -
Fatty-acid-CoA thioesterase (octadecanoate) | H2O + Stearoyl-CoA (n-C18:0CoA) => Coenzyme A + H+ + Octadecanoate (n-C18:0) | cytosol | 3.1.2.2 | WP_012949245.1 | -
Fatty-acid-CoA ligase (octadecenoate transport via vectoral Co-A coupling) | ATP [cytosol] + Coenzyme A [cytosol] + H+ [periplasm] + Octadecenoate (n-C18:1) [periplasm] => AMP [cytosol] + H+ [cytosol] + Octadecenoyl-CoA (n-C18:1CoA) [cytosol] + Diphosphate [cytosol] | several | - | WP_012946481.1 or WP_012947012.1 or WP_012947968.1 or WP_012949750.1 | -
Fatty-acid-CoA thioesterase (octadecenoate) | H2O + Octadecenoyl-CoA (n-C18:1CoA) => Coenzyme A + H+ + Octadecenoate (n-C18:1) | cytosol | - | WP_012949245.1 | -
Fatty-acid-CoA ligase (hexanoate transport via vectoral Co-A coupling) | ATP [cytosol] + Coenzyme A [cytosol] + H+ [periplasm] + Hexanoate (n-C6:0) [periplasm] => AMP [cytosol] + H+ [cytosol] + Hexanoyl-CoA (n-C6:0CoA) [cytosol] + Diphosphate [cytosol] | several | - | WP_012946481.1 or WP_012946536.1 or WP_012947012.1 or WP_012947968.1 or WP_012949750.1 | -
Fatty-acid-CoA thioesterase (hexanoate) | H2O + Hexanoyl-CoA (n-C6:0CoA) => Coenzyme A + H+ + Hexanoate (n-C6:0) | cytosol | - | WP_012949245.1 | -
Fatty-acid-CoA ligase (octanoate transport via vectoral Co-A coupling) | ATP [cytosol] + Coenzyme A [cytosol] + H+ [periplasm] + Octanoate (n-C8:0) [periplasm] => AMP [cytosol] + H+ [cytosol] + Octanoyl-CoA (n-C8:0CoA) [cytosol] + Diphosphate [cytosol] | several | - | WP_012946481.1 or WP_012946536.1 or WP_012947012.1 or WP_012947968.1 or WP_012949750.1 | -
Fatty-acid-CoA thioesterase (octanoate) | H2O + Octanoyl-CoA (n-C8:0CoA) => Coenzyme A + H+ + Octanoate (n-C8:0) | cytosol | - | WP_012949245.1 | -
Glucosamine-1-phosphate N-acetyltransferase | Acetyl-CoA + D-Glucosamine 1-phosphate => N-Acetyl-D-glucosamine 1-phosphate + Coenzyme A + H+ | cytosol | 2.3.1.157 | WP_049788530.1 | -
UDP-N-acetylglucosamine diphosphorylase | N-Acetyl-D-glucosamine 1-phosphate + H+ + UTP => Diphosphate + UDP-N-acetyl-D-glucosamine | cytosol | 2.7.7.23 | WP_049788530.1 | -
UDP-N-acetylglucosamine 1-carboxyvinyltransferase | Phosphoenolpyruvate + UDP-N-acetyl-D-glucosamine => Phosphate + UDP-N-acetyl-3-O-(1-carboxyvinyl)-D-glucosamine | cytosol | 2.5.1.7 | WP_012949140.1 or WP_012950119.1 | -
UDP-N-acetylenolpyruvoylglucosamine reductase | H+ + Nicotinamide adenine dinucleotide phosphate - reduced + UDP-N-acetyl-3-O-(1-carboxyvinyl)-D-glucosamine => Nicotinamide adenine dinucleotide phosphate + UDP-N-acetylmuramate | cytosol | 1.3.1.98 | WP_012950584.1 | -
UDP-N-acetylmuramoyl-L-alanine synthetase | L-Alanine + ATP + UDP-N-acetylmuramate => ADP + H+ + Phosphate + UDP-N-acetylmuramoyl-L-alanine | cytosol | 6.3.2.8 | WP_012949297.1 | -
UDP-N-acetylmuramoyl-L-alanyl-D-glutamate synthetase | ATP + D-Glutamate + UDP-N-acetylmuramoyl-L-alanine => ADP + H+ + Phosphate + UDP-N-acetylmuramoyl-L-alanyl-D-glutamate | cytosol | 6.3.2.9 | WP_012950601.1 | -
UDP-N-acetylmuramoyl-L-alanyl-D-glutamyl-meso-2,6-diaminopimelate synthetase | Meso-2,6-Diaminoheptanedioate + ATP + UDP-N-acetylmuramoyl-L-alanyl-D-glutamate => ADP + H+ + Phosphate + UDP-N-acetylmuramoyl-L-alanyl-D-gamma-glutamyl-meso-2,6-diaminopimelate | cytosol | 6.3.2.13 | WP_012949302.1 | -
Alpha-D-glucose cytidylyltransferase | CTP + D-Glucose 1-phosphate + H+ <=> Diphosphate + CDP-glucose | cytosol | 2.7.7.33 | WP_012946604.1 | -
CDP glucose 4 6 dehydratase | CDP-glucose => H2O + CDP-4-dehydro-6-deoxy-D-glucose | cytosol | 4.2.1.45 | - | -
CDP 4 dehydro 6 deoxyglucose reductase | H+ + Nicotinamide adenine dinucleotide - reduced + CDP-4-dehydro-6-deoxy-D-glucose => H2O + Nicotinamide adenine dinucleotide + CDP-4-dehydro-3-6-dideoxy-D-glucose | cytosol | - | - | -
CDP abequose synthase | H+ + Nicotinamide adenine dinucleotide - reduced + CDP-4-dehydro-3-6-dideoxy-D-glucose => Nicotinamide adenine dinucleotide + CDP-abequose | cytosol | - | - | -
Abequosyl transferase | CDP-abequose + Undecaprenyl diphosphate galactose-rhamnose-mannose => CDP + H+ + Undecaprenyl diphosphate galactose-rhamnose-mannose-abequose | cytosol | - | - | -
O-antigen Acetyl-Transferase | Acetyl-CoA + Undecaprenyl diphosphate galactose-rhamnose-mannose-abequose => Coenzyme A + Undecaprenyl diphosphate galactose-rhamnose-mannose-abequose-acetyl | cytosol | - | - | -
Glucose-1-phosphate thymidylyltransferase | DTTP + D-Glucose 1-phosphate + H+ => DTDPglucose + Diphosphate | cytosol | 2.7.7.24 | WP_012946586.1 or WP_012946604.1 or WP_012950293.1 | -
DTDPglucose 4,6-dehydratase | DTDPglucose => DTDP-4-dehydro-6-deoxy-D-glucose + H2O | cytosol | 4.2.1.46 | WP_012946623.1 or WP_012950318.1 | -
DTDP-4-dehydrorhamnose 3,5-epimerase | DTDP-4-dehydro-6-deoxy-D-glucose => DTDP-4-dehydro-6-deoxy-L-mannose | cytosol | 5.1.3.13 | WP_012946601.1 or WP_012950162.1 | -
DTDP-4-dehydrorhamnose reductase | DTDP-4-dehydro-6-deoxy-L-mannose + H+ + Nicotinamide adenine dinucleotide phosphate - reduced => DTDP-L-rhamnose + Nicotinamide adenine dinucleotide phosphate | cytosol | 1.1.1.133 | WP_012950317.1 | -
Rhamnosyl transferase | DTDP-L-rhamnose + Undecaprenyl diphosphate galactose => DTDP + H+ + Undecaprenyl diphosphate galactose-rhamnose | cytosol | - | - | -
Mannosyl transferase | GDP-D-mannose + Undecaprenyl diphosphate galactose-rhamnose => GDP + H+ + Undecaprenyl diphosphate galactose-rhamnose-mannose | cytosol | - | - | -
UTP-glucose-1-phosphate uridylyltransferase (irreversible) | D-Glucose 1-phosphate + H+ + UTP => Diphosphate + UDPglucose | cytosol | 2.7.7.9 | WP_012947087.1 | -
UDPglucose 6-dehydrogenase | H2O + 2 Nicotinamide adenine dinucleotide + UDPglucose => 3 H+ + 2 Nicotinamide adenine dinucleotide - reduced + UDP-D-glucuronate | cytosol | 1.1.1.22 | WP_012946647.1 | -
Glutamine-fructose-6-phosphate transaminase | D-Fructose 6-phosphate + L-Glutamine => D-Glucosamine 6-phosphate + L-Glutamate | cytosol | 2.6.1.16 | WP_012950440.1 | -
Phosphoglucosamine mutase | D-Glucosamine 1-phosphate <=> D-Glucosamine 6-phosphate | cytosol | 5.4.2.10 | - | -
Glutamate racemase | D-Glutamate <=> L-Glutamate | cytosol | 5.1.1.3 | - | -
Mannose-1-phosphate guanylyltransferase (GDP) | GDP + H+ + D-Mannose 1-phosphate => GDP-D-mannose + Phosphate | cytosol | 2.7.7.22 | WP_012950304.1 | -
GDP-mannose mannosyl hydrolase | GDP-D-mannose + H2O => GDP + H+ + D-Mannose | cytosol | - | WP_012950250.1 | -
Myo-inositol 1-phosphatase | H2O + 1D-myo-Inositol 1-phosphate => Myo-Inositol + Phosphate | cytosol | 3.1.3.25 | WP_012947047.1 or WP_012948008.1 | -
Undecaprenyl-diphosphatase | H2O + Undecaprenyl diphosphate => H+ + Phosphate + Undecaprenyl phosphate | cytosol | - | WP_012948728.1 | -
Undecaprenol-phosphate galactosephosphotransferase | 2 H+ + Undecaprenyl phosphate + UDPgalactose => UMP + Undecaprenyl diphosphate galactose | cytosol | - | - | -

Subsystem: Cell Envelope Biosynthesis